Dimethylallyl diphosphate biosynthesis in Saltatorellus ferox

Class: Isoprenoid biosynthesis. Proteins placed by automatic annotation (unreviewed entries).

Sub-pathway: dimethylallyl diphosphate from (2E)-4-hydroxy-3-methylbutenyl diphosphate
Step 1 of 1: 4-hydroxy-3-methylbut-2-enyl diphosphate reductase (EC 1.17.7.4). Genes: ispH (Poly30_45690, A0A518EY64)
  dimethylallyl diphosphate + 2 oxidized [2Fe-2S]-[ferredoxin] + H2O = (2E)-4-hydroxy-3-methylbut-2-enyl diphosphate + 2 reduced [2Fe-2S]-[ferredoxin] + 2 H(+) [RHEA:24825]
  isopentenyl diphosphate + 2 oxidized [2Fe-2S]-[ferredoxin] + H2O = (2E)-4-hydroxy-3-methylbut-2-enyl diphosphate + 2 reduced [2Fe-2S]-[ferredoxin] + 2 H(+) [RHEA:24488]

Not placed at a step:
Other members. Genes: idi (Poly30_49630, A0A518EZ90)
